L-proline biosynthesis in Martinezella leucaenae

Class: Amino-acid biosynthesis. Proteins placed by automatic annotation (unreviewed entries).

Sub-pathway: L-glutamate 5-semialdehyde from L-glutamate
Step 1 of 2: glutamate 5-kinase (EC 2.7.2.11). Genes: proB (GGE60_004479, A0A7W6ZY19)
  L-glutamate + ATP = L-glutamyl 5-phosphate + ADP [RHEA:14877]
Step 2 of 2: glutamate-5-semialdehyde dehydrogenase (EC 1.2.1.41). Genes: proA (GGE60_004480, A0A7W6ZY74)
  L-glutamate 5-semialdehyde + phosphate + NADP(+) = L-glutamyl 5-phosphate + NADPH + H(+) [RHEA:19541]

Sub-pathway: L-proline from L-glutamate 5-semialdehyde
Step 1 of 1: pyrroline-5-carboxylate reductase (EC 1.5.1.2). Genes: proC (GGE60_000047, A0A7W6ZNU1), proC (GGE60_005882, A0A7W6ZZP4)
  L-proline + NAD(+) = (S)-1-pyrroline-5-carboxylate + NADH + 2 H(+) [RHEA:14105]
  L-proline + NADP(+) = (S)-1-pyrroline-5-carboxylate + NADPH + 2 H(+) [RHEA:14109]

Not placed at a step:
Other members. Genes: GGE60_002301 (A0A7W6ZTB8)
